Cytoskeleton organisation > microfilament network > actin polymerisation > SCAR/WAVE ARP2/3-activating complex > component PIROGI
Brachypodium distachyon, MapMan bin assignment (PLAZA 5.0)

Identifier: 20.2.2.2.1
Parent bin: Cytoskeleton organisation > microfilament network > actin polymerisation > SCAR/WAVE ARP2/3-activating complex

Genes assigned to this bin (1):
- LOC100832691 (protein PIR)
